A KEGG organism pathway
Organism: Carassius gibelio (silver crucian carp) (Eukaryotes > Animals > Fishes > Cypriniformes)
Derived from the reference map by orthology, which does not show that the pathway is active here.

Reactions
* Phosphatidylcholine => Linoleate. Phosphatidylcholine + H2O <=> 1-Acyl-sn-glycero-3-phosphocholine + Linoleate (R07064, EC 3.1.1.4). Catalysed by secretory phospholipase A2: 127970713, pla2g10 (127952397), 127963415, 127964176, proca1 (127972205), 127949236, pla2g12a (127977195), 128026677, 128018450, 128018451, 128029355, pla2g3 (128020830); phospholipase B1, membrane-associated: si:dkey-177p2.18 (127984207), 127933494, 127976371, 127938651; cytosolic phospholipase A2: 127951049, 127958220, 127958222, 127958226, 127975981, pla2g4f.2 (127976023), 127938002, 128031646, 128014908, 128014909, 128014910, 128014911, 128015010, 128015011, 128015012, 128015013, 128027394; calcium-independent phospholipase A2: 127943243, 127987925; HRAS-like suppressor 3: rarres3l (127971657), 127971758, 127978634, 128027025, 128027152, 128027155, 128027520.
* Linoleate => 9(10)-EpOME. Linoleate + Oxygen + NADPH + H+ <=> 9(10)-EpOME + NADP+ + H2O (R07055, EC 1.14.14.1). Catalysed by cytochrome P450 family 2 subfamily J: 127944356, 127944764, 127956825, 127939007, 127939011, 127939012; cytochrome P450 family 3 subfamily A: 127951781, 127951782, 127949467, 127949468, 128018251.
* Linoleate => 12(13)-EpOME. Linoleate + Oxygen + NADPH + H+ <=> 12(13)-EpOME + NADP+ + H2O (R07056, EC 1.14.14.1). Catalysed by cytochrome P450 family 2 subfamily J: 127944356, 127944764, 127956825, 127939007, 127939011, 127939012; cytochrome P450 family 3 subfamily A: 127951781, 127951782, 127949467, 127949468, 128018251.

Compounds on the reference map, across all species
Phosphatidylcholine; Arachidonate; Linoleate; Dihomo-gamma-linolenate; Rumenic acid; (9Z,11E)-(13S)-13-Hydroperoxyoctadeca-9,11-dienoic acid; (6Z,9Z,12Z)-Octadecatrienoic acid; Crepenynate; (9Z,12Z)-(11S)-11-Hydroperoxyoctadeca-9,12-dienoic acid; (7S,8S)-DiHODE; 13(S)-HODE; 13-OxoODE; 9-OxoODE; 9(S)-HODE; 9(10)-EpOME; 12(13)-EpOME; 9(S)-HPODE; 9,10-DHOME; 12,13-DHOME; 8(R)-HPODE; 12,13-Epoxy-9-hydroxy-10-octadecenoate; 9,12,13-TriHOME; 9,10-Epoxy-13-hydroxy-11-octadecenoate; 9,10,13-TriHOME; 9,10-12,13-Diepoxyoctadecanoate; 9,10-Dihydroxy-12,13-epoxyoctadecanoate; (8E,10R,12Z)-10-Hydroperoxy-8,12-octadecadienoate; 5S,8R-DiHODE; (9Z,11E)-12-[(1E)-Hex-1-en-1-yloxy]dodeca-9,11-dienoic acid

This pathway is Linoleic acid metabolism - Carassius gibelio (silver crucian carp).
KEGG pathway cgib00591
Class: Metabolism > Lipid metabolism

Related pathways
* Arachidonic acid metabolism
